A KEGG organism pathway
Organism: Vibrio ostreae (Prokaryotes > Bacteria > other Gammaproteobacteria > Vibrio)
Projected from a reference pathway through KEGG orthologs, so not all of it need apply to this organism.
Only part of this genome's gene assignments is listed here.

## Reaction sequence 1
1) Pyruvate + Thiamin diphosphate => 2-(alpha-Hydroxyethyl)thiamine diphosphate. Pyruvate + Thiamin diphosphate <=> 2-(alpha-Hydroxyethyl)thiamine diphosphate + CO2 (R00014, EC 1.2.4.1). Catalysed by pyruvate dehydrogenase E1 component: aceE (KNV97_21205).
2) 2-(alpha-Hydroxyethyl)thiamine diphosphate + Enzyme N6-(lipoyl)lysine <=> [Dihydrolipoyllysine-residue acetyltransferase] S-acetyldihydrolipoyllysine + Thiamin diphosphate (R03270, EC 1.2.4.1). Catalysed by pyruvate dehydrogenase E1 component: aceE.
3) [Dihydrolipoyllysine-residue acetyltransferase] S-acetyldihydrolipoyllysine => Acetyl-CoA + Enzyme N6-(dihydrolipoyl)lysine. Acetyl-CoA + Enzyme N6-(dihydrolipoyl)lysine <=> CoA + [Dihydrolipoyllysine-residue acetyltransferase] S-acetyldihydrolipoyllysine (R02569, EC 2.3.1.12). Catalysed by pyruvate dehydrogenase E2 component (dihydrolipoyllysine-residue acetyltransferase): aceF (KNV97_21210).
  Alternative to steps 1-3: Pyruvate => Acetyl-CoA. Pyruvate + CoA + NAD+ <=> Acetyl-CoA + CO2 + NADH + H+ (R00209, EC 1.2.1.104). Catalysed by pyruvate dehydrogenase E1 component: aceE; dihydrolipoyl dehydrogenase: lpdA (KNV97_21215); pyruvate dehydrogenase E2 component (dihydrolipoyllysine-residue acetyltransferase): aceF.
4) Enzyme N6-(dihydrolipoyl)lysine <=> Enzyme N6-(lipoyl)lysine. Enzyme N6-(dihydrolipoyl)lysine + NAD+ <=> Enzyme N6-(lipoyl)lysine + NADH + H+ (R07618, EC 1.8.1.4). Catalysed by dihydrolipoyl dehydrogenase: lpdA.

## Reaction sequence 2
1) Octanoyl-[acp] => [Lipoyl-carrier protein E2]-N6-octanoyl-L-lysine. Octanoyl-[acp] + Lipoyl-carrier protein E2 <=> [Lipoyl-carrier protein E2]-N6-octanoyl-L-lysine + Acyl-carrier protein (R12427, EC 2.3.1.181). Catalysed by lipoyl(octanoyl) transferase: lipB (KNV97_14420).
2) [Lipoyl-carrier protein E2]-N6-octanoyl-L-lysine => Enzyme N6-(dihydrolipoyl)lysine. [Lipoyl-carrier protein E2]-N6-octanoyl-L-lysine + [Fe-S] cluster scaffold protein carrying a [4Fe-4S]2+ cluster + 2 S-Adenosyl-L-methionine + 2 Reduced [2Fe-2S] ferredoxin + 8 H+ <=> Enzyme N6-(dihydrolipoyl)lysine + [Fe-S] cluster scaffold protein + 2 Hydrogen sulfide + 4 Fe2+ + 2 L-Methionine + 2 5'-Deoxyadenosine + 2 Oxidized [2Fe-2S] ferredoxin (R12423, EC 2.8.1.8). Catalysed by lipoyl synthase: lipA (KNV97_14425).
3) From the substrate of step 1: Octanoyl-[acp] => [Glycine cleavage system H]-N6-octanoyl-L-lysine. Octanoyl-[acp] + Glycine cleavage system H <=> [Glycine cleavage system H]-N6-octanoyl-L-lysine + Acyl-carrier protein (R12428, EC 2.3.1.181). Catalysed by lipoyl(octanoyl) transferase: lipB.
4) [Glycine cleavage system H]-N6-octanoyl-L-lysine => Dihydrolipoylprotein. [Glycine cleavage system H]-N6-octanoyl-L-lysine + [Fe-S] cluster scaffold protein carrying a [4Fe-4S]2+ cluster + 2 S-Adenosyl-L-methionine + 2 Reduced [2Fe-2S] ferredoxin + 8 H+ <=> Dihydrolipoylprotein + [Fe-S] cluster scaffold protein + 2 Hydrogen sulfide + 4 Fe2+ + 2 L-Methionine + 2 5'-Deoxyadenosine + 2 Oxidized [2Fe-2S] ferredoxin (R12424, EC 2.8.1.8). Catalysed by lipoyl synthase: lipA.

## Reaction sequence 3 (genes listed for only part of it)
1) Glycine + Lipoylprotein <=> [Protein]-S8-aminomethyldihydrolipoyllysine + CO2 (R03425, EC 1.4.4.2). Catalysed by glycine cleavage system P protein (glycine dehydrogenase): gcvP (KNV97_02925).
2) [Protein]-S8-aminomethyldihydrolipoyllysine + Tetrahydrofolate <=> Dihydrolipoylprotein + 5,10-Methylenetetrahydrofolate + Ammonia. Reaction R04125.
3) Dihydrolipoylprotein <=> Lipoylprotein. Dihydrolipoylprotein + NAD+ <=> Lipoylprotein + NADH + H+ (R03815, EC 1.8.1.4). Catalysed by dihydrolipoyl dehydrogenase: lpdA.
4) From the substrate of step 2: Glycine + Tetrahydrofolate => Ammonia + 5,10-Methylenetetrahydrofolate. Glycine + Tetrahydrofolate + NAD+ <=> 5,10-Methylenetetrahydrofolate + Ammonia + CO2 + NADH + H+ (R01221, EC 1.4.1.27). Catalysed by glycine cleavage system P protein (glycine dehydrogenase): gcvP; dihydrolipoyl dehydrogenase: lpdA; glycine cleavage system H protein: gcvH (KNV97_02920).

## Further reactions
  Links Enzyme N6-(dihydrolipoyl)lysine + 2-Methylpropanoyl-CoA and [Dihydrolipoyllysine-residue (2-methylpropanoyl)transferase] S-(2-methylpropanoyl)dihydrolipoyllysine. 2-Methylpropanoyl-CoA + Enzyme N6-(dihydrolipoyl)lysine <=> CoA + [Dihydrolipoyllysine-residue (2-methylpropanoyl)transferase] S-(2-methylpropanoyl)dihydrolipoyllysine (R02662, EC 2.3.1.168). Catalysed by 2-oxoisovalerate dehydrogenase E2 component (dihydrolipoyl transacylase): KNV97_00700.
  Links Enzyme N6-(dihydrolipoyl)lysine + (S)-2-Methylbutanoyl-CoA and [Dihydrolipoyllysine-residue (2-methylpropanoyl)transferase] S-(2-methylbutanoyl)dihydrolipoyllysine. (S)-2-Methylbutanoyl-CoA + Enzyme N6-(dihydrolipoyl)lysine <=> CoA + [Dihydrolipoyllysine-residue (2-methylpropanoyl)transferase] S-(2-methylbutanoyl)dihydrolipoyllysine (R03174, EC 2.3.1.168). Catalysed by 2-oxoisovalerate dehydrogenase E2 component (dihydrolipoyl transacylase): KNV97_00700.
  Links Enzyme N6-(dihydrolipoyl)lysine + 3-Methylbutanoyl-CoA and [Dihydrolipoyllysine-residue (2-methylpropanoyl)transferase] S-(3-methylbutanoyl)dihydrolipoyllysine. 3-Methylbutanoyl-CoA + Enzyme N6-(dihydrolipoyl)lysine <=> CoA + [Dihydrolipoyllysine-residue (2-methylpropanoyl)transferase] S-(3-methylbutanoyl)dihydrolipoyllysine (R04097, EC 2.3.1.168). Catalysed by 2-oxoisovalerate dehydrogenase E2 component (dihydrolipoyl transacylase): KNV97_00700.
  2-Oxoglutarate + Thiamin diphosphate => 3-Carboxy-1-hydroxypropyl-ThPP. 2-Oxoglutarate + Thiamin diphosphate <=> 3-Carboxy-1-hydroxypropyl-ThPP + CO2 (R00621, EC 1.2.4.2). Catalysed by 2-oxoglutarate dehydrogenase E1 component: sucA (KNV97_07555).
  3-Carboxy-1-hydroxypropyl-ThPP + Enzyme N6-(lipoyl)lysine <=> [Dihydrolipoyllysine-residue succinyltransferase] S-succinyldihydrolipoyllysine + Thiamin diphosphate (R03316, EC 1.2.4.2). Catalysed by 2-oxoglutarate dehydrogenase E1 component: sucA.
  Links Thiamin diphosphate + 3-Methyl-2-oxobutanoic acid and 2-Methyl-1-hydroxypropyl-ThPP. 3-Methyl-2-oxobutanoic acid + Thiamin diphosphate <=> 2-Methyl-1-hydroxypropyl-ThPP + CO2 (R07599, EC 1.2.4.4). Catalysed by 2-oxoisovalerate dehydrogenase E1 component subunit alpha: pdhA (KNV97_00710).
  Links 2-Methyl-1-hydroxypropyl-ThPP + Enzyme N6-(lipoyl)lysine and Thiamin diphosphate + [Dihydrolipoyllysine-residue (2-methylpropanoyl)transferase] S-(2-methylpropanoyl)dihydrolipoyllysine. 2-Methyl-1-hydroxypropyl-ThPP + Enzyme N6-(lipoyl)lysine <=> [Dihydrolipoyllysine-residue (2-methylpropanoyl)transferase] S-(2-methylpropanoyl)dihydrolipoyllysine + Thiamin diphosphate (R07600, EC 1.2.4.4). Catalysed by 2-oxoisovalerate dehydrogenase E1 component subunit alpha: pdhA.
  Links Thiamin diphosphate + 4-Methyl-2-oxopentanoate and 3-Methyl-1-hydroxybutyl-ThPP. 4-Methyl-2-oxopentanoate + Thiamin diphosphate <=> 3-Methyl-1-hydroxybutyl-ThPP + CO2 (R07601, EC 1.2.4.4). Catalysed by 2-oxoisovalerate dehydrogenase E1 component subunit alpha: pdhA.
  Links 3-Methyl-1-hydroxybutyl-ThPP + Enzyme N6-(lipoyl)lysine and Thiamin diphosphate + [Dihydrolipoyllysine-residue (2-methylpropanoyl)transferase] S-(3-methylbutanoyl)dihydrolipoyllysine. 3-Methyl-1-hydroxybutyl-ThPP + Enzyme N6-(lipoyl)lysine <=> [Dihydrolipoyllysine-residue (2-methylpropanoyl)transferase] S-(3-methylbutanoyl)dihydrolipoyllysine + Thiamin diphosphate (R07602, EC 1.2.4.4). Catalysed by 2-oxoisovalerate dehydrogenase E1 component subunit alpha: pdhA.
  Links Thiamin diphosphate + (S)-3-Methyl-2-oxopentanoic acid and 2-Methyl-1-hydroxybutyl-ThPP. (S)-3-Methyl-2-oxopentanoic acid + Thiamin diphosphate <=> 2-Methyl-1-hydroxybutyl-ThPP + CO2 (R07603, EC 1.2.4.4). Catalysed by 2-oxoisovalerate dehydrogenase E1 component subunit alpha: pdhA.
  Links 2-Methyl-1-hydroxybutyl-ThPP + Enzyme N6-(lipoyl)lysine and Thiamin diphosphate + [Dihydrolipoyllysine-residue (2-methylpropanoyl)transferase] S-(2-methylbutanoyl)dihydrolipoyllysine. 2-Methyl-1-hydroxybutyl-ThPP + Enzyme N6-(lipoyl)lysine <=> [Dihydrolipoyllysine-residue (2-methylpropanoyl)transferase] S-(2-methylbutanoyl)dihydrolipoyllysine + Thiamin diphosphate (R07604, EC 1.2.4.4). Catalysed by 2-oxoisovalerate dehydrogenase E1 component subunit alpha: pdhA.
  [Dihydrolipoyllysine-residue succinyltransferase] S-glutaryldihydrolipoyllysine => Enzyme N6-(dihydrolipoyl)lysine + Glutaryl-CoA. Glutaryl-CoA + Enzyme N6-(dihydrolipoyl)lysine <=> CoA + [Dihydrolipoyllysine-residue succinyltransferase] S-glutaryldihydrolipoyllysine (R02571, EC 2.3.1.61). Catalysed by 2-oxoglutarate dehydrogenase E2 component (dihydrolipoamide succinyltransferase): odhB (KNV97_07560).
  [Dihydrolipoyllysine-residue succinyltransferase] S-succinyldihydrolipoyllysine => Succinyl-CoA + Enzyme N6-(dihydrolipoyl)lysine. Succinyl-CoA + Enzyme N6-(dihydrolipoyl)lysine <=> CoA + [Dihydrolipoyllysine-residue succinyltransferase] S-succinyldihydrolipoyllysine (R02570, EC 2.3.1.61). Catalysed by 2-oxoglutarate dehydrogenase E2 component (dihydrolipoamide succinyltransferase): odhB.

This pathway is Lipoic acid metabolism - Vibrio ostreae.
KEGG pathway vos00785
Class: Metabolism > Metabolism of cofactors and vitamins

## Modules complete in this genome
  Pyruvate oxidation, pyruvate => acetyl-CoA (M00307)
  Lipoic acid biosynthesis, plants and bacteria, octanoyl-ACP => dihydrolipoyl-E2/H (M00881)
